Organism: Thermosipho melanesiensis BI429. Proteins placed by automatic annotation (unreviewed entries).

Sub-pathway: L-histidine from 5-phospho-alpha-D-ribose 1-diphosphate
Step 8 of 9: histidinol-phosphatase (EC 3.1.3.15). Genes: Tmel_0785 (A6LL46)
  L-histidinol phosphate + H2O = L-histidinol + phosphate [RHEA:14465]

Pathway: L-histidine biosynthesis (amino-acid biosynthesis) in Thermosipho melanesiensis BI429.
